# Porphyrin metabolism - Campylobacter coli RM1875
KEGG pathway ccf00860
Organism: Campylobacter coli RM1875 (Prokaryotes > Bacteria > Campylobacterota > Campylobacter)
The steps and any description are KEGG's general ones. This genome's genes are matched to them by orthology.
Class: Metabolism > Metabolism of cofactors and vitamins

[Heme biosynthesis, plants and bacteria, glutamate => heme (module M00121, complete in this genome)]
1. L-Glutamate => L-Glutamyl-tRNA(Glu). tRNA(Glu) + L-Glutamate + ATP <=> L-Glutamyl-tRNA(Glu) + Diphosphate + AMP (R05578, EC 6.1.1.17). Catalysed by glutamyl-tRNA synthetase: YSQ_02420, YSQ_05185.
2. L-Glutamyl-tRNA(Glu) => (S)-4-Amino-5-oxopentanoate. L-Glutamyl-tRNA(Glu) + NADPH + H+ <=> (S)-4-Amino-5-oxopentanoate + tRNA(Glu) + NADP+ (R04109, EC 1.2.1.70). Catalysed by glutamyl-tRNA reductase: YSQ_07145.
3. (S)-4-Amino-5-oxopentanoate => 5-Aminolevulinate. 5-Aminolevulinate <=> (S)-4-Amino-5-oxopentanoate (R02272, EC 5.4.3.8). Catalysed by glutamate-1-semialdehyde 2,1-aminomutase: YSQ_05145.
4. 5-Aminolevulinate => Porphobilinogen. 2 5-Aminolevulinate <=> Porphobilinogen + 2 H2O (R00036, EC 4.2.1.24). Catalysed by porphobilinogen synthase: YSQ_04065.
5. Porphobilinogen => Hydroxymethylbilane. 4 Porphobilinogen + H2O <=> Hydroxymethylbilane + 4 Ammonia (R00084, EC 2.5.1.61). Catalysed by hydroxymethylbilane synthase: YSQ_07130.
6. Hydroxymethylbilane => Uroporphyrinogen III. Hydroxymethylbilane <=> Uroporphyrinogen III + H2O (R03165, EC 4.2.1.75). Catalysed by uroporphyrinogen-III synthase: YSQ_03585.
7. Uroporphyrinogen III => Coproporphyrinogen III. Uroporphyrinogen III <=> Coproporphyrinogen III + 4 CO2 (R03197, EC 4.1.1.37). Catalysed by uroporphyrinogen decarboxylase: YSQ_02700.
8. Coproporphyrinogen III => Protoporphyrinogen IX. Coproporphyrinogen III + 2 S-Adenosyl-L-methionine <=> Protoporphyrinogen IX + 2 CO2 + 2 L-Methionine + 2 5'-Deoxyadenosine (R06895, EC 1.3.98.3). Catalysed by oxygen-independent coproporphyrinogen III oxidase: YSQ_04080.
9. Protoporphyrinogen IX => Protoporphyrin. Protoporphyrinogen IX + 3 Acceptor <=> Protoporphyrin + 3 Reduced acceptor (R12605, EC 1.3.99.-). Catalysed by protoporphyrinogen IX oxidase: YSQ_08075.
10. Protoporphyrin => Heme. Protoporphyrin + Fe2+ <=> Heme + 2 H+ (R00310, EC 4.98.1.1). Catalysed by protoporphyrin/coproporphyrin ferrochelatase: YSQ_07330.

[Further reactions]
* Coproporphyrin III => Fe-coproporphyrin III. Fe-coproporphyrin III + 2 H+ <=> Coproporphyrin III + Fe2+ (R11329, EC 4.99.1.9). Catalysed by protoporphyrin/coproporphyrin ferrochelatase: YSQ_07330.
* Uroporphyrinogen I => Coproporphyrinogen I. Uroporphyrinogen I <=> Coproporphyrinogen I + 4 CO2 (R04972, EC 4.1.1.37). Catalysed by uroporphyrinogen decarboxylase: YSQ_02700.
* Heme => Biliverdin-IX-delta + Fe2+. Heme + 3 Reduced acceptor + 3 Oxygen <=> Biliverdin-IX-delta + CO + Fe2+ + 3 Acceptor + 3 H2O (R11816, EC 1.14.99.58). Catalysed by heme oxygenase (biliverdin-IX-beta and delta-forming): YSQ_00800.
* Heme => Biliverdin-IX-beta + Fe2+. Heme + 3 Reduced acceptor + 3 Oxygen <=> Biliverdin-IX-beta + CO + Fe2+ + 3 Acceptor + 3 H2O (R11817, EC 1.14.99.58). Catalysed by heme oxygenase (biliverdin-IX-beta and delta-forming): YSQ_00800.

[Modules complete in this genome]
* Heme biosynthesis, plants and bacteria, glutamate => heme (M00121)
